Organism: Oropetium thomaeum
Source: MapMan bin assignment (PLAZA 5.0)

Genes assigned to this bin (1):
- Ot_Chr2_g05950

MapMan bin: Protein modification > phosphorylation > TKL protein kinase superfamily > RLCK-VII receptor-like protein kinase families > receptor-like protein kinase (RLCK-VIIb)
Identifier: 18.4.1.37.2
Parent bin: Protein modification > phosphorylation > TKL protein kinase superfamily > RLCK-VII receptor-like protein kinase families
